Protoheme biosynthesis in Anopheles maculatus

Class: Porphyrin-containing compound metabolism. Proteins placed by automatic annotation (unreviewed entries).

Sub-pathway: protoheme from protoporphyrin-IX
Step 1 of 1: protoporphyrin ferrochelatase (EC 4.98.1.1). Genes: AMAM003106 (A0A182SAW2)
  heme b + 2 H(+) = protoporphyrin IX + Fe(2+) [RHEA:22584]
